# Pentose phosphate pathway - Methylobacterium sp. 4-46
KEGG pathway met00030
Organism: Methylobacterium sp. 4-46 (Prokaryotes > Bacteria > Alphaproteobacteria > Methylobacterium)
Derived from the reference map by orthology, which does not show that the pathway is active here.
Class: Metabolism > Carbohydrate metabolism

## Pentose phosphate pathway (Pentose phosphate cycle) (module M00004, complete in this genome)
(1) beta-D-Glucose 6-phosphate => D-Glucono-1,5-lactone 6-phosphate. beta-D-Glucose 6-phosphate + NADP+ <=> D-Glucono-1,5-lactone 6-phosphate + NADPH + H+ (R02736, EC 1.1.1.363, 1.1.1.49). Catalysed by glucose-6-phosphate 1-dehydrogenase: M446_4822, M446_6708. Alternatively: beta-D-Glucose 6-phosphate + NAD+ <=> D-Glucono-1,5-lactone 6-phosphate + NADH + H+ (R10907, EC 1.1.1.363). Catalysed by glucose-6-phosphate 1-dehydrogenase: M446_4822, M446_6708.
(2) D-Glucono-1,5-lactone 6-phosphate => 6-Phospho-D-gluconate. D-Glucono-1,5-lactone 6-phosphate + H2O <=> 6-Phospho-D-gluconate (R02035, EC 3.1.1.31). Catalysed by 6-phosphogluconolactonase: M446_6709.
(3) 6-Phospho-D-gluconate => D-Ribulose 5-phosphate. 6-Phospho-D-gluconate + NADP+ <=> D-Ribulose 5-phosphate + CO2 + NADPH + H+ (R01528, EC 1.1.1.44). Catalysed by 6-phosphogluconate dehydrogenase: M446_6707. Alternatively: 6-Phospho-D-gluconate + NAD+ <=> D-Ribulose 5-phosphate + CO2 + NADH + H+ (R10221, EC 1.1.1.343). Catalysed by 6-phosphogluconate dehydrogenase: M446_6707.
(4) D-Ribulose 5-phosphate <=> D-Xylulose 5-phosphate (R01529, EC 5.1.3.1). Catalysed by ribulose-phosphate 3-epimerase: M446_5429.
(5) From the product of step 3: D-Ribulose 5-phosphate <=> D-Ribose 5-phosphate. D-Ribose 5-phosphate <=> D-Ribulose 5-phosphate (R01056, EC 5.3.1.6). Catalysed by ribose 5-phosphate isomerase A: M446_4777; ribose 5-phosphate isomerase B: M446_3131.
(6) D-Ribose 5-phosphate + D-Xylulose 5-phosphate <=> Sedoheptulose 7-phosphate + D-Glyceraldehyde 3-phosphate. Sedoheptulose 7-phosphate + D-Glyceraldehyde 3-phosphate <=> D-Ribose 5-phosphate + D-Xylulose 5-phosphate (R01641, EC 2.2.1.1). Catalysed by transketolase: M446_2740, M446_2744, M446_2745, M446_3738.
(7) Sedoheptulose 7-phosphate + D-Glyceraldehyde 3-phosphate <=> D-Erythrose 4-phosphate + D-Fructose 6-phosphate (R08575, EC 2.2.1.2). Catalysed by transaldolase / glucose-6-phosphate isomerase: M446_6706.
(8) D-Erythrose 4-phosphate + D-Xylulose 5-phosphate <=> D-Fructose 6-phosphate + D-Glyceraldehyde 3-phosphate. D-Fructose 6-phosphate + D-Glyceraldehyde 3-phosphate <=> D-Erythrose 4-phosphate + D-Xylulose 5-phosphate (R01067, EC 2.2.1.1). Catalysed by transketolase: M446_2740, M446_2744, M446_2745, M446_3738.
(9) D-Fructose 6-phosphate <=> alpha-D-Glucose 6-phosphate. alpha-D-Glucose 6-phosphate <=> D-Fructose 6-phosphate (R13199, EC 5.3.1.9). Catalysed by transaldolase / glucose-6-phosphate isomerase: M446_6706.
(10) alpha-D-Glucose 6-phosphate <=> beta-D-Glucose 6-phosphate (R02739, EC 5.3.1.9). Catalysed by transaldolase / glucose-6-phosphate isomerase: M446_6706.

## Entner-Doudoroff pathway, glucose-6P => glyceraldehyde-3P + pyruvate (module M00008, complete in this genome)
(1) beta-D-Glucose 6-phosphate => D-Glucono-1,5-lactone 6-phosphate. Reaction R02736 (M446_4822, M446_6708), as in step 1 of module M00004.
(2) D-Glucono-1,5-lactone 6-phosphate => 6-Phospho-D-gluconate. Reaction R02035 (M446_6709), as in step 2 of module M00004.
(3) 6-Phospho-D-gluconate => 2-Dehydro-3-deoxy-6-phospho-D-gluconate. 6-Phospho-D-gluconate <=> 2-Dehydro-3-deoxy-6-phospho-D-gluconate + H2O (R02036, EC 4.2.1.12). Catalysed by phosphogluconate dehydratase: M446_3524.
(4) 2-Dehydro-3-deoxy-6-phospho-D-gluconate <=> D-Glyceraldehyde 3-phosphate + Pyruvate (R05605, EC 4.1.2.14). Catalysed by 2-dehydro-3-deoxyphosphogluconate aldolase / (4S)-4-hydroxy-2-oxoglutarate aldolase: M446_3071.

## Further reactions
  D-Fructose 1,6-bisphosphate <=> D-Glyceraldehyde 3-phosphate. D-Fructose 1,6-bisphosphate <=> Glycerone phosphate + D-Glyceraldehyde 3-phosphate (R01068, EC 4.1.2.13). Catalysed by fructose-bisphosphate aldolase, class II: M446_6004.
  D-Ribose 5-phosphate <=> 5-Phospho-alpha-D-ribose 1-diphosphate. ATP + D-Ribose 5-phosphate <=> AMP + 5-Phospho-alpha-D-ribose 1-diphosphate (R01049, EC 2.7.6.1). Catalysed by ribose-phosphate pyrophosphokinase: M446_6074.
  2-Dehydro-3-deoxy-D-gluconate => 2-Dehydro-3-deoxy-6-phospho-D-gluconate. ATP + 2-Dehydro-3-deoxy-D-gluconate <=> ADP + 2-Dehydro-3-deoxy-6-phospho-D-gluconate (R01541, EC 2.7.1.45). Catalysed by 2-dehydro-3-deoxygluconokinase: M446_3070.
  D-Xylulose 5-phosphate => D-Glyceraldehyde 3-phosphate. D-Xylulose 5-phosphate + Orthophosphate <=> Acetyl phosphate + D-Glyceraldehyde 3-phosphate + H2O (R01621, EC 4.1.2.9). Catalysed by xylulose-5-phosphate/fructose-6-phosphate phosphoketolase: M446_3572.
  D-Fructose 6-phosphate <=> D-Fructose 1,6-bisphosphate. Diphosphate + D-Fructose 6-phosphate <=> Orthophosphate + D-Fructose 1,6-bisphosphate (R00764, EC 2.7.1.90). Catalysed by diphosphate-dependent phosphofructokinase: M446_1760.
  D-Fructose 1,6-bisphosphate => D-Fructose 6-phosphate. D-Fructose 1,6-bisphosphate + H2O <=> D-Fructose 6-phosphate + Orthophosphate (R00762, EC 3.1.3.11). Catalysed by fructose-1,6-bisphosphatase I: M446_2282; fructose-1,6-bisphosphatase II / sedoheptulose-1,7-bisphosphatase: M446_2697.
  alpha-D-Glucose 6-phosphate <=> beta-D-Fructose 6-phosphate (R02740, EC 5.3.1.9). Catalysed by transaldolase / glucose-6-phosphate isomerase: M446_6706.
  D-Glycerate => 2-Phospho-D-glycerate. D-Glycerate + ATP <=> 2-Phospho-D-glycerate + ADP (R08572, EC 2.7.1.165). Catalysed by glycerate 2-kinase: M446_5205.
  D-Glucono-1,5-lactone => D-Gluconic acid. D-Glucono-1,5-lactone + H2O <=> D-Gluconic acid (R01519, EC 3.1.1.17). Catalysed by gluconolactonase: M446_0609, M446_5618.
  D-Ribose <=> D-Ribose 5-phosphate. ATP + D-Ribose <=> ADP + D-Ribose 5-phosphate (R01051, EC 2.7.1.15). Catalysed by ribokinase: M446_3132, M446_5850.
  alpha-D-Ribose 1-phosphate <=> D-Ribose 5-phosphate (R01057, EC 5.4.2.2, 5.4.2.7). Catalysed by phosphoglucomutase: M446_4649; phosphopentomutase: M446_4521; phosphomannomutase / phosphoglucomutase: M446_5187.
  2-Deoxy-D-ribose 1-phosphate <=> 2-Deoxy-D-ribose 5-phosphate (R02749, EC 5.4.2.7). Catalysed by phosphopentomutase: M446_4521.
  Deoxyribose <=> 2-Deoxy-D-ribose 5-phosphate. 2-Deoxy-D-ribose 5-phosphate + ADP <=> Deoxyribose + ATP (R02750, EC 2.7.1.15). Catalysed by ribokinase: M446_3132, M446_5850.
  D-Ribose 1,5-bisphosphate => 5-Phospho-alpha-D-ribose 1-diphosphate. D-Ribose 1,5-bisphosphate + ATP <=> 5-Phospho-alpha-D-ribose 1-diphosphate + ADP (R06836, EC 2.7.4.23). Catalysed by ribose 1,5-bisphosphokinase: M446_2907.

## Modules complete in this genome
  Pentose phosphate pathway (Pentose phosphate cycle) (M00004)
  PRPP biosynthesis, ribose-5P => PRPP (M00005)
  Pentose phosphate pathway, oxidative phase, glucose-6P => ribulose-5P (M00006)
  Pentose phosphate pathway, non-oxidative phase, fructose-6P => ribose-5P (M00007)
  Entner-Doudoroff pathway, glucose-6P => glyceraldehyde-3P + pyruvate (M00008)
